Type II secretion/Type IV pili in Myxococcus xanthus DK 1622

Genome GCF_000012685.1 (Myxococcota); 18 of 27 orthologous groups present.

- FimT, Type IV pilus assembly protein FimT or FimU (COG4970): MXAN_RS01765 (WP_011550497.1, 215 aa), MXAN_RS04890 (WP_011551138.1, 214 aa)
- GspC, Type II secretion system/type IV pili GspC/PulC/PilP protein, contains PDZ domain (COG3031): MXAN_RS11270 (WP_011552407.1, 290 aa), MXAN_RS12145 (WP_026113979.1, 304 aa)
- GspD, Type II/type III secretion systems/type IV pilus secretin GspD/PulD/PilQ/YscC/InvG/EscC/HrcC,GspD/ SctC family (COG1450): MXAN_RS12140 (WP_011552585.1, 863 aa)
- GspE, Type II secretion system/type IV pilus assembly ATPase GspE/PulE/PilB (COG2804): MXAN_RS05235 (WP_011551210.1, 280 aa), MXAN_RS05435 (WP_011551250.1, 942 aa), MXAN_RS12135 (WP_011552584.1, 605 aa), MXAN_RS12860 (WP_011552728.1, 615 aa), MXAN_RS18630 (WP_026114120.1, 232 aa), MXAN_RS21550 (WP_011554435.1, 431 aa), MXAN_RS22655 (WP_011554658.1, 338 aa), MXAN_RS22660 (WP_011554659.1, 251 aa), MXAN_RS26655 (WP_216609060.1, 286 aa), MXAN_RS28060 (WP_011555739.1, 566 aa), MXAN_RS33245 (WP_011556788.1, 296 aa), MXAN_RS34745 (WP_225909631.1, 507 aa), MXAN_RS36195 (WP_011557402.1, 413 aa)
- GspF, Type II secretion system/type IV pilus membrane platform protein GspF/PulF/PilC (COG1459): MXAN_RS12130 (WP_011552583.1, 418 aa), MXAN_RS28050 (WP_011555737.1, 417 aa)
- GspL, Type II secretion system/type IV pilus alignment protein GspL/PulL/PilM (COG4972): MXAN_RS12095 (WP_011552575.1, 533 aa), MXAN_RS28000 (WP_026113789.1, 360 aa)
- GspM, Type II secretion system/type IV pilus alignment protein GspM/PulM/PilN (COG3166): MXAN_RS27995 (WP_011555726.1, 225 aa)
- GspO, Type II secretion system/type IV prepilin peptidase GspO/PulO/PilD (COG1989): MXAN_RS15050 (WP_011553155.1, 179 aa), MXAN_RS28015 (WP_011555730.1, 335 aa)
- GspO, Type II secretion system/type IV prepilin peptidase GspO/PulO/PilD (COG2165): MXAN_RS01775 (WP_011550499.1, 176 aa), MXAN_RS12110 (WP_011552578.1, 289 aa), MXAN_RS12125 (WP_011552581.1, 141 aa), MXAN_RS18565 (WP_011553836.1, 150 aa)
- ComE, Type II secretion system/DNA uptake membrane channel ComE/HofQ (COG4796): MXAN_RS27980 (WP_011555723.1, 901 aa)
- PulJ, Type II secretion system protein PulJ/XcpW (COG4795): MXAN_RS12105 (WP_026113980.1, 223 aa)
- PilO, Type II secretion system/type IV pilus alignment protein PilO (COG3167): MXAN_RS27990 (WP_011555725.1, 205 aa)
- PilE, Type IV pilus minor pilin/pseudopilin PilE (COG4968): MXAN_RS27500 (WP_225909468.1, 230 aa), MXAN_RS28035 (WP_011555734.1, 220 aa)
- PilF, Type IV pilus assembly pilotin PilF, contains TPR repeats (COG3063): MXAN_RS06405 (WP_011551441.1, 639 aa), MXAN_RS09315 (WP_011552021.1, 490 aa), MXAN_RS09420 (WP_011552035.1, 1628 aa), MXAN_RS09695 (WP_011552090.1, 240 aa), MXAN_RS11070 (WP_225909896.1, 484 aa), MXAN_RS14120 (WP_011552975.1, 946 aa), MXAN_RS14950 (WP_011553134.1, 253 aa), MXAN_RS16140 (WP_011553364.1, 459 aa), MXAN_RS16340 (WP_011553408.1, 499 aa), MXAN_RS21705 (WP_044275696.1, 356 aa), MXAN_RS22520 (WP_011554631.1, 624 aa), MXAN_RS24465 (WP_225909389.1, 403 aa), MXAN_RS26665 (WP_011555457.1, 390 aa), MXAN_RS30580 (WP_020478037.1, 700 aa)
- PilT, Type IV pilus retraction ATPase PilT/PilU (COG2805): MXAN_RS02020 (WP_011550549.1, 364 aa), MXAN_RS09670 (WP_026114187.1, 468 aa), MXAN_RS28055 (WP_011555738.1, 372 aa), MXAN_RS32465 (WP_011556630.1, 574 aa), MXAN_RS32470 (WP_011556631.1, 369 aa)
- PilV, Type IV pilus minor pilin/pseudopilin PilV (COG4967): MXAN_RS04900 (WP_011551140.1, 178 aa), MXAN_RS06625 (WP_011551485.1, 184 aa)
- PilW, Type IV pilus minor pilin/pseudopilin PilW (COG4966): MXAN_RS01770 (WP_011550498.1, 408 aa), MXAN_RS04895 (WP_011551139.1, 401 aa), MXAN_RS06620 (WP_011551484.1, 395 aa)
- PilY1, Type IV pilus tip-associated adhesin PilY1 (COG3419): MXAN_RS01780 (WP_020478441.1, 1418 aa), MXAN_RS04905 (WP_011551141.1, 1456 aa), MXAN_RS06610 (WP_011551482.1, 1494 aa)
Not found in this genome: EpsS (COG6003), GspN (COG6001), GspS (COG6002), FimV (COG3170), PilA (COG4969), PilJ (COG6004), PilX (COG4726), PilX2 (COG6006), PilY2 (COG6005)
